Organism: Pasteurella felis. Proteins placed by automatic annotation (unreviewed entries).

Member: UDP-N-acetylglucosamine--undecaprenyl-phosphate N-acetylglucosaminephosphotransferase (EC 2.7.8.33). Genes: wecA (B0188_10255, A0A1T0AWI8)
  di-trans,octa-cis-undecaprenyl phosphate + UDP-N-acetyl-alpha-D-glucosamine = N-acetyl-alpha-D-glucosaminyl-di-trans,octa-cis-undecaprenyl diphosphate + UMP [RHEA:28090]

Pathway: LPS O-antigen biosynthesis (bacterial outer membrane biogenesis) in Pasteurella felis.
